Enzyme classification > EC_5 isomerases > EC_5.2 cis-trans-isomerase
Oryza sativa ssp. indica, MapMan bin assignment (PLAZA 5.0)

Identifier: 50.5.2
Parent bin: Enzyme classification > EC_5 isomerases

Genes assigned to this bin (5):
OsR498G0714294200.01 OsR498G1120476500.01 OsR498G0611565100.01 OsR498G0100035600.01 OsR498G0815673500.01
